A KEGG organism pathway
Organism: Caloramator sp. E03 (Prokaryotes > Bacteria > Clostridia > Caloramator)
Projected from a reference pathway through KEGG orthologs, so not all of it need apply to this organism.

[Reaction sequence 1 (genes listed for only part of it)]
Step 1: Cob(II)yrinate a,c diamide => Adenosyl cobyrinate a,c diamide. 2 ATP + 2 Cob(II)yrinate a,c diamide + [Reduced NADPH---hemoprotein reductase] <=> 2 Triphosphate + 2 Adenosyl cobyrinate a,c diamide + [Oxidized NADPH---hemoprotein reductase] (R12184, EC 2.5.1.17). Catalysed by cob(I)alamin adenosyltransferase: cobO (FDN13_02440).
Step 2: Adenosyl cobyrinate a,c diamide => Adenosyl cobyrinate hexaamide. Reaction R05225. No gene is listed for this step.
Step 3: Adenosyl cobyrinate hexaamide => Adenosyl cobinamide. ATP + Adenosyl cobyrinate hexaamide + (R)-1-Aminopropan-2-ol <=> ADP + Orthophosphate + Adenosyl cobinamide (R07302, EC 6.3.1.10). Catalysed by adenosylcobinamide-phosphate synthase: FDN13_02415.
Step 4: Adenosyl cobinamide => Adenosyl cobinamide phosphate. Adenosyl cobinamide + ATP <=> Adenosyl cobinamide phosphate + ADP (R05221, EC 2.7.1.156). Catalysed by adenosylcobinamide kinase / adenosylcobinamide-phosphate guanylyltransferase: cobU (FDN13_02455). Alternatively: Adenosyl cobinamide + GTP <=> Adenosyl cobinamide phosphate + GDP (R06558, EC 2.7.1.156). Catalysed by adenosylcobinamide kinase / adenosylcobinamide-phosphate guanylyltransferase: cobU.
- Alternative to steps 3-4: Adenosyl cobyrinate hexaamide => Adenosyl cobinamide phosphate. Adenosyl cobyrinate hexaamide + D-1-Aminopropan-2-ol O-phosphate + ATP <=> Adenosyl cobinamide phosphate + ADP + Orthophosphate (R06529, EC 6.3.1.10). Catalysed by adenosylcobinamide-phosphate synthase: FDN13_02415.
Step 5: Adenosyl cobinamide phosphate => Adenosine-GDP-cobinamide. Adenosyl cobinamide phosphate + GTP <=> Adenosine-GDP-cobinamide + Diphosphate (R05222, EC 2.7.7.62). Catalysed by adenosylcobinamide kinase / adenosylcobinamide-phosphate guanylyltransferase: cobU.
Step 6: New starting compound: Dimethylbenzimidazole => N1-(5-Phospho-alpha-D-ribosyl)-5,6-dimethylbenzimidazole. Nicotinate D-ribonucleotide + Dimethylbenzimidazole <=> Nicotinate + N1-(5-Phospho-alpha-D-ribosyl)-5,6-dimethylbenzimidazole + H+ (R04148, EC 2.4.2.21). Catalysed by nicotinate-nucleotide--dimethylbenzimidazole phosphoribosyltransferase: cobT (FDN13_02460).
Step 7: N1-(5-Phospho-alpha-D-ribosyl)-5,6-dimethylbenzimidazole => alpha-Ribazole. N1-(5-Phospho-alpha-D-ribosyl)-5,6-dimethylbenzimidazole + H2O <=> alpha-Ribazole + Orthophosphate (R04594, EC 3.1.3.73). Catalysed by alpha-ribazole phosphatase: cobC (FDN13_02445).
Step 8: Adenosine-GDP-cobinamide + alpha-Ribazole => Cobamide coenzyme. Cobamide coenzyme + GMP <=> Adenosine-GDP-cobinamide + alpha-Ribazole (R05223, EC 2.7.8.26). Catalysed by adenosylcobinamide-GDP ribazoletransferase: cobS (FDN13_02450).

[Further reactions]
- (S)-4-Amino-5-oxopentanoate => 5-Aminolevulinate. 5-Aminolevulinate <=> (S)-4-Amino-5-oxopentanoate (R02272, EC 5.4.3.8). Catalysed by glutamate-1-semialdehyde 2,1-aminomutase: FDN13_11860.
- Cob(I)yrinate a,c diamide => Adenosyl cobyrinate a,c diamide. Cob(I)yrinate a,c diamide + ATP <=> Adenosyl cobyrinate a,c diamide + Triphosphate (R05220, EC 2.5.1.17). Catalysed by cob(I)alamin adenosyltransferase: cobO.
- Bilirubin beta-diglucuronide => D-Urobilinogen. Bilirubin beta-diglucuronide + 2 H2O + 3 Reduced acceptor <=> D-Urobilinogen + 2 D-Glucuronate + 3 Acceptor (R04979, EC 3.2.1.31). Catalysed by beta-glucuronidase: uidA (FDN13_08130).
- Cob(I)alamin => Cobamide coenzyme. ATP + Cob(I)alamin <=> Triphosphate + Cobamide coenzyme (R01492, EC 2.5.1.17). Catalysed by cob(I)alamin adenosyltransferase: cobO.
- L-Threonine O-3-phosphate => D-1-Aminopropan-2-ol O-phosphate. L-Threonine O-3-phosphate <=> D-1-Aminopropan-2-ol O-phosphate + CO2 (R06530, EC 4.1.1.81). Catalysed by threonine-phosphate decarboxylase: FDN13_02410.
- Cobinamide => Adenosyl cobinamide. ATP + Cobinamide <=> Triphosphate + Adenosyl cobinamide (R07268, EC 2.5.1.17). Catalysed by cob(I)alamin adenosyltransferase: cobO.

Name of this pathway: Porphyrin metabolism - Caloramator sp. E03
KEGG pathway cale00860
Class: Metabolism > Metabolism of cofactors and vitamins
